# Cobalamin transport and metabolism - Dermacoccus nishinomiyaensis
KEGG pathway dni04980
Organism: Dermacoccus nishinomiyaensis (Prokaryotes > Bacteria > Actinomycetota > Dermacoccus)
Genes are placed on KEGG's reference pathway by orthology. The organism may not use every step.
Class: Organismal Systems > Digestive system

## Interactions and regulation (reference wiring, genes placed by orthology)
- Key: -> activation, -| inhibition, => induced expression, =| repressed expression, --- binding, -+- dissociation, ..> indirect effect, -/- lost interaction, ... state change.
- HX89_04870 [MMAB] -> Cob(II)alamin (binding/association)
- Cobamide coenzyme --- HX89_04945 [MMAA]

## Genes
- HX89_04870: Cob(I)yrinic acid a,c-diamide adenosyltransferase [K00798; EC 2.5.1.17]
- HX89_04945: transporter [K07588; EC 3.6.5.-]
- HX89_07440: methionine synthase [K00548; EC 2.1.1.13]
